Organism: Methylobacterium aquaticum. Proteins placed by automatic annotation (unreviewed entries).

Member: trehalose-phosphatase (EC 3.1.3.12). Genes: otsB (Maq22A_c03175, A0A0C6FG93), VP06_28770 (A0A0J6RYY1)
  alpha,alpha-trehalose 6-phosphate + H2O = alpha,alpha-trehalose + phosphate [RHEA:23420]
Other members. Genes: glgB (Maq22A_c03985, A0A0C6EW54), VP06_01805 (A0A0J6T5I1)

Pathway: trehalose biosynthesis (glycan biosynthesis) in Methylobacterium aquaticum.
